Organism: Kiritimatiella glycovorans. Proteins placed by automatic annotation (unreviewed entries).

Member: phosphatidylglycerol--prolipoprotein diacylglyceryl transferase (EC 2.5.1.145). Genes: lgt (L21SP4_01273, A0A0G3EDG7)
  L-cysteinyl-[prolipoprotein] + a 1,2-diacyl-sn-glycero-3-phospho-(1'-sn-glycerol) = an S-1,2-diacyl-sn-glyceryl-L-cysteinyl-[prolipoprotein] + sn-glycerol 1-phosphate + H(+) [RHEA:56712]

Pathway: lipoprotein biosynthesis (diacylglyceryl transfer) (protein modification) in Kiritimatiella glycovorans.
